Organism: Achromobacter anxifer. Proteins placed by automatic annotation (unreviewed entries).

Sub-pathway: N(2)-acetyl-L-ornithine from L-glutamate
Step 1 of 4: amino-acid N-acetyltransferase (EC 2.3.1.1). Genes: argA (LMG26858_03829, A0A6S7E2D6)
  L-glutamate + acetyl-CoA = N-acetyl-L-glutamate + CoA + H(+) [RHEA:24292]
Step 1 of 4: amino-acid N-acetyltransferase (EC 2.3.1.1); glutamate N-acetyltransferase (EC 2.3.1.35). Genes: argJ (LMG26858_04729, A0A6S7EFT9)
  L-glutamate + acetyl-CoA = N-acetyl-L-glutamate + CoA + H(+) [RHEA:24292]
  N(2)-acetyl-L-ornithine + L-glutamate = N-acetyl-L-glutamate + L-ornithine [RHEA:15349]
Step 2 of 4: acetylglutamate kinase (EC 2.7.2.8). Genes: argB (LMG26858_05458, A0A6S7ERJ9)
  N-acetyl-L-glutamate + ATP = N-acetyl-L-glutamyl 5-phosphate + ADP [RHEA:14629]
Step 3 of 4: N-acetyl-gamma-glutamyl-phosphate reductase (EC 1.2.1.38). Genes: argC_2 (LMG26858_03340, A0A6S7D8I3), argC_1 (LMG26858_02933, A0A6S7DZD0)
  N-acetyl-L-glutamate 5-semialdehyde + phosphate + NADP(+) = N-acetyl-L-glutamyl 5-phosphate + NADPH + H(+) [RHEA:21588]
Step 4 of 4: acetylornithine transaminase (EC 2.6.1.11). Genes: argD_1 (LMG26858_00358, A0A6S7CC43), argD_2 (LMG26858_03797, A0A6S7E292)
  N(2)-acetyl-L-ornithine + 2-oxoglutarate = N-acetyl-L-glutamate 5-semialdehyde + L-glutamate [RHEA:18049]

Sub-pathway: carbamoyl phosphate from bicarbonate
Step 1 of 1: carbamoyl-phosphate synthase (glutamine-hydrolyzing) (EC 6.3.5.5). Genes: carA (LMG26858_01248, A0A6S7CL41)
  hydrogencarbonate + L-glutamine + 2 ATP + H2O = carbamoyl phosphate + L-glutamate + 2 ADP + phosphate + 2 H(+) [RHEA:18633]
  L-glutamine + H2O = L-glutamate + NH4(+) [RHEA:15889]
Step 1 of 1: carbamoyl-phosphate synthase (glutamine-hydrolyzing) (EC 6.3.5.5); carbamoyl-phosphate synthase (ammonia) (EC 6.3.4.16). Genes: carB_1 (LMG26858_01249, A0A6S7CBV7)
  hydrogencarbonate + L-glutamine + 2 ATP + H2O = carbamoyl phosphate + L-glutamate + 2 ADP + phosphate + 2 H(+) [RHEA:18633]
  hydrogencarbonate + NH4(+) + 2 ATP = carbamoyl phosphate + 2 ADP + phosphate + 2 H(+) [RHEA:18029]

Sub-pathway: L-arginine from L-ornithine and carbamoyl phosphate
Step 1 of 3: ornithine carbamoyltransferase (EC 2.1.3.3). Genes: argF (LMG26858_03796, A0A6S7E1N2)
  carbamoyl phosphate + L-ornithine = L-citrulline + phosphate + H(+) [RHEA:19513]
Step 2 of 3: argininosuccinate synthase (EC 6.3.4.5). Genes: argG (LMG26858_03789, A0A6S7E1V6)
  L-citrulline + L-aspartate + ATP = 2-(N(omega)-L-arginino)succinate + AMP + diphosphate + H(+) [RHEA:10932]
Step 3 of 3: argininosuccinate lyase (EC 4.3.2.1). Genes: argH_1 (LMG26858_02758, A0A6S7DZ24), argH_2 (LMG26858_05988, A0A6S7EX01)
  2-(N(omega)-L-arginino)succinate = fumarate + L-arginine [RHEA:24020]

Pathway: L-arginine biosynthesis (amino-acid biosynthesis) in Achromobacter anxifer.
